Menaquinone biosynthesis in Desulforamulus putei DSM 12395

Class: Quinol/quinone metabolism. Proteins placed by automatic annotation (unreviewed entries).

Sub-pathway: menaquinol from 1,4-dihydroxy-2-naphthoate
Step 2 of 2: demethylmenaquinone methyltransferase (EC 2.1.1.163). Genes: menG (SAMN02745133_01264, A0A1M4WVA1)
  a 2-demethylmenaquinol + S-adenosyl-L-methionine = a menaquinol + S-adenosyl-L-homocysteine + H(+) [RHEA:42640]

Not placed at a step:
Member: o-succinylbenzoate synthase (EC 4.2.1.113). Genes: menC (SAMN02745133_02180, A0A1M5A6Z8)
  (1R,6R)-6-hydroxy-2-succinyl-cyclohexa-2,4-diene-1-carboxylate = 2-succinylbenzoate + H2O [RHEA:10196]
Member: futalosine hydrolase (EC 3.2.2.26). Genes: mqnB (SAMN02745133_01596, A0A1M4Y073)
  futalosine + H2O = dehypoxanthine futalosine + hypoxanthine [RHEA:25904]
Member: aminodeoxyfutalosine synthase (EC 2.5.1.120). Genes: mqnE (SAMN02745133_01267, A0A1M4WVR8)
  3-[(1-carboxyvinyl)-oxy]benzoate + S-adenosyl-L-methionine + H2O = 6-amino-6-deoxyfutalosine + hydrogencarbonate + L-methionine + H(+) [RHEA:33075]
Member: cyclic dehypoxanthinyl futalosine synthase (EC 1.21.98.1). Genes: mqnC (SAMN02745133_01269, A0A1M4WVT8)
  dehypoxanthine futalosine + S-adenosyl-L-methionine = cyclic dehypoxanthinylfutalosinate + 5'-deoxyadenosine + L-methionine + H(+) [RHEA:33083]
Member: 5,8-dihydroxy-2-naphthoate synthase (EC 4.1.99.29). Genes: mqnD (SAMN02745133_01595, A0A1M4Y0S7)
  cyclic dehypoxanthinylfutalosinate = 1,4-dihydroxy-6-naphthoate + dihydroxyacetone [RHEA:33087]
Member: chorismate dehydratase (EC 4.2.1.151). Genes: mqnA (SAMN02745133_01268, A0A1M4WVR2)
  chorismate = 3-[(1-carboxyvinyl)-oxy]benzoate + H2O [RHEA:40051]
